A KEGG organism pathway
Organism: Leptospira kobayashii (Prokaryotes > Bacteria > Spirochaetota > Leptospira)
Derived from the reference map by orthology, which does not show that the pathway is active here.

Reaction sequence 1
1) UMP <=> UDP. ATP + UMP <=> ADP + UDP (R00158, EC 2.7.4.22). Catalysed by uridylate kinase: pyrH (LPTSP3_g07860).
2) UDP <=> UTP. ATP + UDP <=> ADP + UTP (R00156, EC 2.7.4.6). Catalysed by nucleoside-diphosphate kinase: ndk (LPTSP3_g00750).
3) UTP => CTP. ATP + UTP + Ammonia <=> ADP + Orthophosphate + CTP (R00571, EC 6.3.4.2). Catalysed by CTP synthase: pyrG (LPTSP3_g18680). Alternatively: ATP + UTP + L-Glutamine + H2O <=> ADP + Orthophosphate + CTP + L-Glutamate (R00573, EC 6.3.4.2). Catalysed by CTP synthase: pyrG.
4) CTP <=> CDP. ATP + CDP <=> ADP + CTP (R00570, EC 2.7.4.6). Catalysed by nucleoside-diphosphate kinase: ndk.

Reaction sequence 2
1) ADP => dADP. dADP + Thioredoxin disulfide + H2O <=> Thioredoxin + ADP (R02017, EC 1.17.4.1). Catalysed by ribonucleoside-diphosphate reductase alpha chain: nrdA (LPTSP3_g07980), nrdJ (LPTSP3_g18270); ribonucleoside-diphosphate reductase beta chain: nrdB (LPTSP3_g07990).
2) dADP => dATP. ATP + dADP <=> ADP + dATP (R01137, EC 2.7.4.6). Catalysed by nucleoside-diphosphate kinase: ndk.
3) New starting compound: GDP => dGDP. dGDP + Thioredoxin disulfide + H2O <=> GDP + Thioredoxin (R02019, EC 1.17.4.1). Catalysed by ribonucleoside-diphosphate reductase alpha chain: nrdA, nrdJ; ribonucleoside-diphosphate reductase beta chain: nrdB.
4) dGDP => dGTP. ATP + dGDP <=> ADP + dGTP (R01857, EC 2.7.4.6). Catalysed by nucleoside-diphosphate kinase: ndk.
5) New starting compound: CDP => dCDP. dCDP + Thioredoxin disulfide + H2O <=> Thioredoxin + CDP (R02024, EC 1.17.4.1). Catalysed by ribonucleoside-diphosphate reductase alpha chain: nrdA, nrdJ; ribonucleoside-diphosphate reductase beta chain: nrdB.
6) dCDP <=> dCTP. ATP + dCDP <=> ADP + dCTP (R02326, EC 2.7.4.6). Catalysed by nucleoside-diphosphate kinase: ndk.
7) New starting compound: UDP => dUDP. dUDP + Thioredoxin disulfide + H2O <=> Thioredoxin + UDP (R02018, EC 1.17.4.1). Catalysed by ribonucleoside-diphosphate reductase alpha chain: nrdA, nrdJ; ribonucleoside-diphosphate reductase beta chain: nrdB.
8) dUDP <=> dUTP. ATP + dUDP <=> ADP + dUTP (R02331, EC 2.7.4.6). Catalysed by nucleoside-diphosphate kinase: ndk.

Reaction sequence 3
1) L-Glutamine => Carbamoyl phosphate. 2 ATP + L-Glutamine + HCO3- + H2O <=> 2 ADP + Orthophosphate + L-Glutamate + Carbamoyl phosphate (R00575, EC 6.3.5.5). Catalysed by carbamoyl-phosphate synthase large subunit: carB (LPTSP3_g12230), LPTSP3_g34880; carbamoyl-phosphate synthase small subunit: carA (LPTSP3_g27410).
2) Carbamoyl phosphate => N-Carbamoyl-L-aspartate. Carbamoyl phosphate + L-Aspartate <=> Orthophosphate + N-Carbamoyl-L-aspartate (R01397, EC 2.1.3.2). Catalysed by aspartate carbamoyltransferase catalytic subunit: pyrB (LPTSP3_g10110).
3) N-Carbamoyl-L-aspartate <=> (S)-Dihydroorotate. (S)-Dihydroorotate + H2O <=> N-Carbamoyl-L-aspartate (R01993, EC 3.5.2.3). Catalysed by dihydroorotase: pyrC (LPTSP3_g02620).
4) (S)-Dihydroorotate <=> Orotate. (S)-Dihydroorotate + Quinone <=> Orotate + Hydroquinone (R01868, EC 1.3.5.2). Catalysed by dihydroorotate dehydrogenase: pyrD (LPTSP3_g00850).
5) Orotate + 5-Phospho-alpha-D-ribose 1-diphosphate <=> Orotidine 5'-phosphate. Orotidine 5'-phosphate + Diphosphate <=> Orotate + 5-Phospho-alpha-D-ribose 1-diphosphate (R01870, EC 2.4.2.10). Catalysed by orotate phosphoribosyltransferase: pyrE (LPTSP3_g25150).
6) Orotidine 5'-phosphate => UMP. Orotidine 5'-phosphate <=> UMP + CO2 (R00965, EC 4.1.1.23). Catalysed by orotidine-5'-phosphate decarboxylase: pyrF (LPTSP3_g37720).

Reaction sequence 4 (genes listed for only part of it)
1) UDP => dUDP. Reaction R02018 (nrdA, nrdJ, nrdB), as in step 7 of reaction sequence 2.
2) dUDP <=> dUTP. Reaction R02331 (ndk), as in step 8 of reaction sequence 2.
3) dUTP => dUMP. dUTP + H2O <=> dUMP + Diphosphate (R02100, EC 3.6.1.23). Catalysed by dUTP diphosphatase: dut (LPTSP3_g15440).
4) dUMP => dTMP. 5,10-Methylenetetrahydrofolate + dUMP + NADPH + H+ <=> Tetrahydrofolate + dTMP + NADP+ (R06613, EC 2.1.1.148). Catalysed by thymidylate synthase (FAD): thyX (LPTSP3_g34460).
5) dTMP => dTDP. Reaction R02094. No gene is listed for this step.
6) dTDP <=> dTTP. ATP + dTDP <=> ADP + dTTP (R02093, EC 2.7.4.6). Catalysed by nucleoside-diphosphate kinase: ndk.

Further reactions
* UMP => Uridine. UMP + H2O <=> Uridine + Orthophosphate (R00963, EC 3.1.3.5). Catalysed by 5'/3'-nucleotidase: surE (LPTSP3_g03850).
* Uridine <=> Uracil. Uridine + Orthophosphate <=> Uracil + alpha-D-Ribose 1-phosphate (R01876, EC 2.4.2.2). Catalysed by purine/pyrimidine-nucleoside phosphorylase: LPTSP3_g38800.
* dUMP => Deoxyuridine. dUMP + H2O <=> Deoxyuridine + Orthophosphate (R02102, EC 3.1.3.5). Catalysed by 5'/3'-nucleotidase: surE.
* dTMP => Thymidine. dTMP + H2O <=> Thymidine + Orthophosphate (R01569, EC 3.1.3.5). Catalysed by 5'/3'-nucleotidase: surE.
* Thymidine <=> Thymine + 2-Deoxy-D-ribose 1-phosphate. Thymidine + Orthophosphate <=> Thymine + 2-Deoxy-D-ribose 1-phosphate (R01570, EC 2.4.2.2). Catalysed by purine/pyrimidine-nucleoside phosphorylase: LPTSP3_g38800.
* dTTP => dTMP. dTTP + H2O <=> dTMP + Diphosphate (R11323, EC 3.6.1.9, 3.6.1.-). Catalysed by nucleoside triphosphate diphosphatase: LPTSP3_g29220; nucleoside triphosphate pyrophosphatase: LPTSP3_g00140.
* UTP => UMP. UTP + H2O <=> UMP + Diphosphate (R00662, EC 3.6.1.9, 3.6.1.-). Catalysed by nucleoside triphosphate diphosphatase: LPTSP3_g29220; nucleoside triphosphate pyrophosphatase: LPTSP3_g00140.
* CTP => CMP. CTP + H2O <=> CMP + Diphosphate (R00515, EC 3.6.1.9, 3.6.1.-). Catalysed by nucleoside triphosphate diphosphatase: LPTSP3_g29220; nucleoside triphosphate pyrophosphatase: LPTSP3_g00140.
* Cytosine => Uracil. Cytosine + H2O <=> Uracil + Ammonia (R00974, EC 3.5.4.1). Catalysed by cytosine/creatinine deaminase: LPTSP3_g35880.
* Cytosine <=> Cytidine. Cytidine + Orthophosphate <=> Cytosine + alpha-D-Ribose 1-phosphate (R02296, EC 2.4.2.2). Catalysed by purine/pyrimidine-nucleoside phosphorylase: LPTSP3_g38800.
* CMP => Cytidine. CMP + H2O <=> Cytidine + Orthophosphate (R00511, EC 3.1.3.5). Catalysed by 5'/3'-nucleotidase: surE.
* CMP <=> CDP. ATP + CMP <=> ADP + CDP (R00512, EC 2.7.4.25). Catalysed by CMP/dCMP kinase: cmk (LPTSP3_g08160).
* dCMP => Deoxycytidine. dCMP + H2O <=> Deoxycytidine + Orthophosphate (R01664, EC 3.1.3.5). Catalysed by 5'/3'-nucleotidase: surE.
* dCMP <=> dCDP. ATP + dCMP <=> ADP + dCDP (R01665, EC 2.7.4.25). Catalysed by CMP/dCMP kinase: cmk.
* 2'-Deoxy-5-hydroxymethylcytidine-5'-diphosphate => 2'-Deoxy-5-hydroxymethylcytidine-5'-triphosphate. 2'-Deoxy-5-hydroxymethylcytidine-5'-diphosphate + ATP <=> 2'-Deoxy-5-hydroxymethylcytidine-5'-triphosphate + ADP (R00139, EC 2.7.4.6). Catalysed by nucleoside-diphosphate kinase: ndk.
* dCTP => dUTP. dCTP + H2O <=> dUTP + Ammonia (R02325, EC 3.5.4.13). Catalysed by dCTP deaminase: dcd (LPTSP3_g33920).
* 5-Methylcytosine => Thymine. 5-Methylcytosine + H2O <=> Thymine + Ammonia (R01411, EC 3.5.4.1). Catalysed by cytosine/creatinine deaminase: LPTSP3_g35880.
* 3'-UMP => Uridine. 3'-UMP + H2O <=> Uridine + Orthophosphate (R01877, EC 3.1.3.6). Catalysed by 5'/3'-nucleotidase: surE.
* 3'-CMP => Cytidine. 3'-CMP + H2O <=> Cytidine + Orthophosphate (R02370, EC 3.1.3.6). Catalysed by 5'/3'-nucleotidase: surE.

The pathway described above: Pyrimidine metabolism - Leptospira kobayashii
KEGG pathway lkb00240
Class: Metabolism > Nucleotide metabolism

Modules complete in this genome
* Pyrimidine ribonucleotide biosynthesis, UMP => UDP/UTP,CDP/CTP (M00052)
* Deoxyribonucleotide biosynthesis, ADP/GDP/CDP/UDP => dATP/dGTP/dCTP/dUTP (M00053)
